Responses to stimuli: biotic stimuli and stresses

Organism: Cicer arietinum
Source: Plant Reactome R-CAR-9612650; GO: response to stimulus (GO:0050896)

Inferred computationally, by protein orthology, from the curated rice pathway; names of forms and residue numbers follow that pathway's proteins.

Child pathways:
- Recognition of fungal and bacterial pathogens and immunity response

Genes (sub-pathways included) (19): Ca_00664, Ca_01500, Ca_02617, Ca_04272, Ca_07575, Ca_10196, Ca_10278, Ca_10279, Ca_10299, Ca_12527, Ca_13348, Ca_16689, Ca_16907, Ca_17452, Ca_17688, Ca_19618, Ca_21132, Ca_21198, Ca_27744